Organism: candidate division MSBL1 archaeon SCGC-AAA382C18. Proteins placed by automatic annotation (unreviewed entries).

Sub-pathway: L-isoleucine from 2-oxobutanoate
Step 3 of 4: dihydroxy-acid dehydratase (EC 4.2.1.9). Genes: ilvD (AKJ52_01230, A0A133VKP1)
  (2R)-2,3-dihydroxy-3-methylbutanoate = 3-methyl-2-oxobutanoate + H2O [RHEA:24809]
  (2R,3R)-2,3-dihydroxy-3-methylpentanoate = (S)-3-methyl-2-oxopentanoate + H2O [RHEA:27694]

Pathway: L-isoleucine biosynthesis (amino-acid biosynthesis) in candidate division MSBL1 archaeon SCGC-AAA382C18.
